Nucleotide metabolism > purines > catabolism > allantoate amidohydrolase (AAH)
Schrenkiella parvula, MapMan bin assignment (PLAZA 5.0)

Identifier: 6.1.5.8
Parent bin: Nucleotide metabolism > purines > catabolism

Genes assigned to this bin (1):
- Sp7g18530
